EMBL GEMs Dysgonomonas gadei ATCC BAA 286: Transport, Outer Membrane Porin
Organism: Dysgonomonas gadei ATCC BAA 286
69 reactions and 4 genes.
The model file names no subsystems; reactions are grouped by the subsystem or pathway that their identifiers have in BiGG, VMH, KEGG or MetaCyc, so a group may be only a fragment of its pathway.

- 3 Hydroxyphenylacetic acid [extracellular space] <-> 3 Hydroxyphenylacetic acid [periplasm]. 3 hydroxyphenylacetic acid transport via diffusion extracellular to periplasm, encoded by WP_006798772.1.
- 5-Dehydro-D-gluconate [extracellular space] <-> 5-Dehydro-D-gluconate [periplasm]. 5-Dehydro-D-gluconate transport via diffusion (extracellular to periplasm), no gene assigned.
- Acetate [extracellular space] <-> Acetate [periplasm]. Acetate transport via diffusion (extracellular to periplasm), encoded by WP_006799599.1 or WP_006800175.1.
- Adenine [extracellular space] <-> Adenine [periplasm]. Adenine transport via diffusion (extracellular to periplasm), no gene assigned.
- D-Alanyl-D-alanine [extracellular space] <-> D-Alanyl-D-alanine [periplasm]. D-alanyl-D-alanine (DalaDala) transport via diffusion (extracellular to periplasm), no gene assigned.
- L-Asparagine [extracellular space] <-> L-Asparagine [periplasm]. L-asparagine transport via diffusion (extracellular to periplasm), no gene assigned.
- Arsenite [extracellular space] <-> Arsenite [periplasm]. Arsenite transport via diffusion (extracellular to periplasm), no gene assigned.
- Butyrate (n-C4:0) [extracellular space] <-> Butyrate (n-C4:0) [periplasm]. Butyrate transport via diffusion (extracellular to periplasm), encoded by WP_006799599.1 or WP_006800175.1.
- Calcium [extracellular space] <-> Calcium [periplasm]. Calcium (Ca+2) transport via diffusion (extracellular to periplasm) (EC 3.6.3.8), encoded by WP_006799599.1 or WP_006800175.1.
- Cadmium [extracellular space] <-> Cadmium [periplasm]. Cadmium (Cd+2) transport via diffusion (extracellular to periplasm), encoded by WP_006799599.1 or WP_006800175.1.
- Choline [extracellular space] <-> Choline [periplasm]. Choline transport via diffusion (extracellular to periplasm), no gene assigned.
- Cellobiose [extracellular space] <-> Cellobiose [periplasm]. Cellobiose transport transport via diffusion extracellular to periplasm, encoded by WP_006798772.1.
- Cellobiose [periplasm] -> Cellobiose [cytosol]. Cellobiose transport via permease, no gene assigned.
- Chloride [extracellular space] <-> Chloride [periplasm]. Chloride (Cl-1) transport via diffusion (extracellular to periplasm), encoded by WP_006799599.1 or WP_006800175.1.
- CO2 [extracellular space] <-> CO2 [periplasm]. CO2 transport via diffusion (extracellular to periplasm), encoded by WP_006799599.1 or WP_006800175.1.
- Co2+ [extracellular space] <-> Co2+ [periplasm]. Cobalt (Co+2) transport via diffusion (extracellular to periplasm), encoded by WP_006799599.1 or WP_006800175.1.
- Cu2+ [extracellular space] <-> Cu2+ [periplasm]. Copper (Cu+2) transport via diffusion (extracellular to periplasm), encoded by WP_006799599.1 or WP_006800175.1.
- L-Cysteine [extracellular space] <-> L-Cysteine [periplasm]. L-cysteine transport via diffusion (extracellular to periplasm), no gene assigned.
- D-Alanine [extracellular space] <-> D-Alanine [periplasm]. D-Alanine transport via diffusion (extracellular to periplasm), no gene assigned.
- D Arabinose [extracellular space] <-> D Arabinose [periplasm]. D-arabinose transport via diffusion (extracellular to periplasm), encoded by WP_006798772.1.
- Decanoate (n-C10:0) [extracellular space] <-> Decanoate (n-C10:0) [periplasm]. Decanoate transport via diffusion (extracellular to periplasm), no gene assigned.
- Ethanol [extracellular space] <-> Ethanol [periplasm]. Ethanol transport via diffusion (extracellular to periplasm), encoded by WP_006799599.1 or WP_006800175.1.
- Fe2+ [extracellular space] <-> Fe2+ [periplasm]. Iron (II) transport via diffusion (extracellular to periplasm), encoded by WP_006799599.1 or WP_006800175.1.
- Formate [extracellular space] <-> Formate [periplasm]. Formate transport via diffusion (extracellular to periplasm), encoded by WP_006799599.1 or WP_006800175.1.
- L-Fucose [extracellular space] <-> L-Fucose [periplasm]. L-fucose transport via diffusion (extracellular to periplasm), no gene assigned.
- Fumarate [extracellular space] <-> Fumarate [periplasm]. Fumarate transport via diffusion (extracellular to periplasm), no gene assigned.
- Sn-Glycero-3-phosphoethanolamine [extracellular space] <-> Sn-Glycero-3-phosphoethanolamine [periplasm]. Glycero-3-phosphoethanolamine transport via diffusion (extracellular to periplasm), no gene assigned.
- Glycerophosphoglycerol [extracellular space] <-> Glycerophosphoglycerol [periplasm]. Glycerophoglycerol transport via diffusion (extracellular to periplasm), no gene assigned.
- D-Galactose [extracellular space] <-> D-Galactose [periplasm]. D-galactose transport via diffusion (extracellular to periplasm), no gene assigned.
- D-Galacturonate [extracellular space] <-> D-Galacturonate [periplasm]. D-galacturonate transport via diffusion (extracellular to periplasm), encoded by WP_006799599.1 or WP_006800175.1.
- D-Gluconate [extracellular space] <-> D-Gluconate [periplasm]. D-gluconate transport via diffusion (extracellular to periplasm), no gene assigned.
- D-Glucuronate [extracellular space] <-> D-Glucuronate [periplasm]. D-glucuronat transport via diffusion (extracellular to periplasm), encoded by WP_006799599.1 or WP_006800175.1.
- L-Glutamine [extracellular space] <-> L-Glutamine [periplasm]. L-glutamine transport via diffusion (extracellular to periplasm), no gene assigned.
- Glycerol [extracellular space] <-> Glycerol [periplasm]. Glycerol transport via diffusion (extracellular to periplasm), encoded by WP_006799599.1 or WP_006800175.1.
- H2O [extracellular space] <-> H2O [periplasm]. H2O transport via diffusion (extracellular to periplasm), encoded by WP_006799599.1 or WP_006800175.1 or WP_006800462.1 (can also be spontaneous).
- H2 [extracellular space] <-> H2 [periplasm]. Hydrogen transport via diffusion (extracellular to periplasm), encoded by WP_006799599.1 or WP_006800175.1.
- H+ [extracellular space] <-> H+ [periplasm]. Proton transport via diffusion (extracellular to periplasm), encoded by WP_006799599.1 or WP_006800175.1.
- Hexanoate (n-C6:0) [extracellular space] <-> Hexanoate (n-C6:0) [periplasm]. Hexanoate transport via diffusion (extracellular to periplasm), no gene assigned.
- Hypoxanthine [extracellular space] <-> Hypoxanthine [periplasm]. Hypoxanthine transport via diffusion (extracellular to periplasm), encoded by WP_006799599.1 or WP_006800175.1.
- L-Idonate [extracellular space] <-> L-Idonate [periplasm]. L-idonate transport via diffusion (extracellular to periplasm), no gene assigned.
- L-Isoleucine [extracellular space] <-> L-Isoleucine [periplasm]. L-isoleucine transport via diffusion (extracellular to periplasm), encoded by WP_006799599.1 or WP_006800175.1.
- Potassium [extracellular space] <-> Potassium [periplasm]. Potassium transport via diffusion (extracellular to periplasm), encoded by WP_006799599.1 or WP_006800175.1.
- L-alanine-D-glutamate [extracellular space] <-> L-alanine-D-glutamate [periplasm]. L-alanyl-D-glutamate transport via diffusion (extracellular to periplasm), no gene assigned.
- L-alanine-L-glutamate [extracellular space] <-> L-alanine-L-glutamate [periplasm]. L-alanyl-L-glutamate transport via diffusion (extracellular to periplasm), no gene assigned.
- Lactose [extracellular space] <-> Lactose [periplasm]. Lactose transport via diffusion (extracellular to periplasm), no gene assigned.
- L-Leucine [extracellular space] <-> L-Leucine [periplasm]. L-leucine transport via diffusion (extracellular to periplasm), encoded by WP_006799599.1 or WP_006800175.1.
- L-Lyxose [extracellular space] <-> L-Lyxose [periplasm]. L-Lyxose transport via diffusion (extracellular to periplasm), no gene assigned.
- Melibiose [extracellular space] <-> Melibiose [periplasm]. Melibiose transport via diffusion (extracellular to periplasm), no gene assigned.
- Methanol [extracellular space] <-> Methanol [periplasm]. Methanol transport via diffusion (extracellular to periplasm), encoded by WP_006799599.1 or WP_006800175.1.
- Magnesium [extracellular space] <-> Magnesium [periplasm]. Magnesium (Mg+2) transport via diffusion (extracellular to periplasm), encoded by WP_006799599.1 or WP_006800175.1.
- Mn2+ [extracellular space] <-> Mn2+ [periplasm]. Manganese (Mn+2) transport via diffusion (extracellular to periplasm), encoded by WP_006799599.1 or WP_006800175.1.
- Sodium [extracellular space] <-> Sodium [periplasm]. Sodium transport via diffusion (extracellular to periplasm), encoded by WP_006799599.1 or WP_006800175.1.
- Ammonium [extracellular space] <-> Ammonium [periplasm]. Ammonia transport via diffusion (extracellular to periplasm), encoded by WP_006799599.1 or WP_006800175.1 (can also be spontaneous).
- Nickel [extracellular space] <-> Nickel [periplasm]. Nickel transport via diffusion (extracellular to periplasm), encoded by WP_006799599.1 or WP_006800175.1.
- Nitrite [extracellular space] <-> Nitrite [periplasm]. Nitrite transport via diffusion (extracellular to periplasm), encoded by WP_006799599.1 or WP_006800175.1.
- Nitrate [extracellular space] <-> Nitrate [periplasm]. Nitrate transport via diffusion (extracellular to periplasm), encoded by WP_006799599.1 or WP_006800175.1.
- Octanoate (n-C8:0) [extracellular space] <-> Octanoate (n-C8:0) [periplasm]. Octanoate transport via diffusion (extracellular to periplasm), no gene assigned.
- Phosphate [extracellular space] <-> Phosphate [periplasm]. Phosphate transport via diffusion (extracellular to periplasm), encoded by WP_006799599.1 or WP_006800175.1.
- Propionate (n-C3:0) [extracellular space] <-> Propionate (n-C3:0) [periplasm]. Propionate transport via diffusion, encoded by WP_006799599.1 or WP_006800175.1.
- L-Prolinylglycine [extracellular space] <-> L-Prolinylglycine [periplasm]. L-Prolinylglycine transport via diffusion (extracellular to periplasm), no gene assigned.
- Putrescine [extracellular space] <-> Putrescine [periplasm]. Putrescine transport via diffusion (extracellular to periplasm), no gene assigned.
- Pyruvate [extracellular space] <-> Pyruvate [periplasm]. Pyruvate transport via diffusion (extracellular to periplasm), encoded by WP_006799599.1 or WP_006800175.1.
- Raffinose [extracellular space] <-> Raffinose [periplasm]. Raffinose transport transport via diffusion extracellular to periplasm, encoded by WP_006798772.1.
- L-Rhamnose [extracellular space] <-> L-Rhamnose [periplasm]. L-rhamnose transport via diffusion (extracellular to periplasm), no gene assigned.
- Sulfate [extracellular space] <-> Sulfate [periplasm]. Sulfate transport via diffusion (extracellular to periplasm), encoded by WP_006799599.1 or WP_006800175.1.
- D-tartrate [extracellular space] <-> D-tartrate [periplasm]. D-tartrate transport via diffusion (extracellular to periplasm), no gene assigned.
- L-Valine [extracellular space] <-> L-Valine [periplasm]. L-valine transport via diffusion (extracellular to periplasm), encoded by WP_006799599.1 or WP_006800175.1.
- D-Xylose [extracellular space] <-> D-Xylose [periplasm]. D-xylose transport via diffusion (extracellular to periplasm), no gene assigned.
- Zinc [extracellular space] <-> Zinc [periplasm]. Zinc (Zn+2) transport via diffusion (extracellular to periplasm), encoded by WP_006799599.1 or WP_006800175.1.

Genes: WP_006798772.1, WP_006799599.1, WP_006800175.1, WP_006800462.1